Pathway: Glutathione metabolism - Bradyrhizobium ontarionense
KEGG pathway boy00480
Organism: Bradyrhizobium ontarionense (Prokaryotes > Bacteria > Alphaproteobacteria > Bradyrhizobium)
Genes are placed on KEGG's reference pathway by orthology. The organism may not use every step.
Only part of this genome's gene assignments is listed here.
Class: Metabolism > Metabolism of other amino acids

Glutathione biosynthesis, glutamate => glutathione (module M00118, complete in this genome):
1. L-Glutamate => gamma-L-Glutamyl-L-cysteine. ATP + L-Glutamate + L-Cysteine <=> ADP + Orthophosphate + gamma-L-Glutamyl-L-cysteine (R00894, EC 6.3.2.2). Catalysed by glutamate---cysteine ligase: LQG66_27480.
2. gamma-L-Glutamyl-L-cysteine => Glutathione. ATP + gamma-L-Glutamyl-L-cysteine + Glycine <=> ADP + Orthophosphate + Glutathione (R00497, EC 6.3.2.3). Catalysed by glutathione synthase: gshB (LQG66_23050).

Further reactions:
  NADPH + Glutathione disulfide => NADP+ + Glutathione. 2 Glutathione + NADP+ <=> Glutathione disulfide + NADPH + H+ (R00115, EC 1.8.1.7). Catalysed by glutathione reductase (NADPH): gor (LQG66_00670).
  Glutathione => Cys-Gly + L-Glutamate. Glutathione + H2O <=> Cys-Gly + L-Glutamate (R00494, EC 3.4.19.13). Catalysed by gamma-glutamyltranspeptidase / glutathione hydrolase: ggt (LQG66_14710).
  Cys-Gly => Glycine + L-Cysteine. Cys-Gly + H2O <=> L-Cysteine + Glycine (R00899, EC 3.4.11.1). Catalysed by leucyl aminopeptidase: LQG66_02870.
  Glutathione + L-Amino acid => (5-L-Glutamyl)-L-amino acid + Cys-Gly. Glutathione + L-Amino acid <=> Cys-Gly + (5-L-Glutamyl)-L-amino acid (R01262, EC 2.3.2.2). Catalysed by gamma-glutamyltranspeptidase / glutathione hydrolase: ggt.
  R-S-Glutathione => R-S-Cysteinylglycine + L-Glutamate. R-S-Glutathione + H2O <=> R-S-Cysteinylglycine + L-Glutamate (R03916, EC 2.3.2.2). Catalysed by gamma-glutamyltranspeptidase / glutathione hydrolase: ggt.
  R-S-Cysteinylglycine => S-Substituted L-cysteine + Glycine. R-S-Cysteinylglycine + H2O <=> S-Substituted L-cysteine + Glycine (R04951, EC 3.4.11.1). Catalysed by leucyl aminopeptidase: LQG66_02870.
  NADP+ => NADPH. Isocitrate + NADP+ <=> 2-Oxoglutarate + CO2 + NADPH + H+ (R00267, EC 1.1.1.42). Catalysed by isocitrate dehydrogenase: LQG66_36445.
  NADP+ => NADPH. 6-Phospho-D-gluconate + NADP+ <=> D-Ribulose 5-phosphate + CO2 + NADPH + H+ (R01528, EC 1.1.1.44). Catalysed by 6-phosphogluconate dehydrogenase: gnd (LQG66_32075).
  NADP+ => NADPH. beta-D-Glucose 6-phosphate + NADP+ <=> D-Glucono-1,5-lactone 6-phosphate + NADPH + H+ (R02736, EC 1.1.1.363, 1.1.1.49). Catalysed by glucose-6-phosphate 1-dehydrogenase: zwf (LQG66_32070).
  L-Ornithine => Putrescine. L-Ornithine <=> Putrescine + CO2 (R00670, EC 4.1.1.17). Catalysed by ornithine decarboxylase: LQG66_36920.

Modules complete in this genome:
  Glutathione biosynthesis, glutamate => glutathione (M00118)
